Lipid metabolism > glycerolipid biosynthesis > phosphatidylcholine > choline homeostasis
Oryza sativa Kitaake, MapMan bin assignment (PLAZA 5.0)

Identifier: 5.2.5.5
Parent bin: Lipid metabolism > glycerolipid biosynthesis > phosphatidylcholine
Child terms with annotated genes: Lipid metabolism > glycerolipid biosynthesis > phosphatidylcholine > choline homeostasis > phosphocholine phosphatase (3); Lipid metabolism > glycerolipid biosynthesis > phosphatidylcholine > choline homeostasis > choline kinase (3)

Lipid metabolism > glycerolipid biosynthesis > phosphatidylcholine > choline homeostasis > phosphocholine phosphatase (3):
- OsKitaake01g232100
- OsKitaake01g305700
- OsKitaake02g096100

Lipid metabolism > glycerolipid biosynthesis > phosphatidylcholine > choline homeostasis > choline kinase (3):
OsKitaake05g240000, OsKitaake01g303600, OsKitaake01g059600
